Protein biosynthesis > organelle machinery > plastidial ribosome biogenesis > rRNA maturation > endoribonuclease (YbeY)
Marchantia polymorpha, MapMan bin assignment (MapMan store resource 538)

Identifier: 17.6.2.1.6
Parent bin: Protein biosynthesis > organelle machinery > plastidial ribosome biogenesis > rRNA maturation

Genes assigned to this bin (1):
- mapoly0124s0034
